NAD metabolism in Corynebacterium mastitidis DSM 44356
Subsystem of AGORA2 Corynebacterium mastitidis DSM 44356, a genome-scale metabolic model of Corynebacterium mastitidis DSM 44356, version 2.01. It holds 10 reactions and 8 genes.

1. NAD Kinase, EC 2.7.1.23
   ATP + NAD+ -> ADP + H+ + NADP+  (cytosol)
   Genes: B140_RS0108680

2. NAD kinase (dTTP), EC 2.7.1.23
   dTTP + NAD+ -> dTDP + H+ + NADP+  (cytosol)
   Genes: B140_RS0108680

3. Purine-Nucleoside Phosphorylase, EC 2.4.2.-, 2.4.2.1
   phosphate + N-Ribosylnicotinamide <-> H+ + Nicotinamide + alpha-D-Ribose 1-phosphate  (cytosol)
   Genes: deoD

4. nicotinamidase, EC 3.5.1.19
   H2O + Nicotinamide -> Nicotinate + Ammonium  (cytosol)
   Genes: B140_RS0110470

5. NAPRTase, EC 2.4.2.11
   H+ + Nicotinate + 5-Phospho-alpha-D-ribose 1-diphosphate -> Nicotinate D-ribonucleotide + Diphosphate  (cytosol)
   Genes: B140_RS0110660

6. Nicotinate-Nucleotide Adenylyltransferase, EC 2.7.7.1, 2.7.7.18
   ATP + H+ + Nicotinate D-ribonucleotide -> Deamino-NAD+ + Diphosphate  (cytosol)
   Genes: nadD

7. NAD synthase (nh3), EC 6.3.1.5, 6.3.5.1
   ATP + Deamino-NAD+ + Ammonium -> AMP + H+ + NAD+ + Diphosphate  (cytosol)
   Genes: nadE

8. Nicotinate-nucleotide dimethylbenzimidazole phosphoribosyltransferase, EC 2.4.2.21
   5,6-Dimethylbenzimidazole + Nicotinate D-ribonucleotide -> N1-(5-Phospho-alpha-D-ribosyl)-5,6-dimethylbenzimidazole + H+ + Nicotinate  (cytosol)
   Genes: B140_RS11585

9. nucleotide phosphatase, EC 2.4.2.1
   H+ + Nicotinate + alpha-D-Ribose 1-phosphate <-> Nicotinate D-ribonucleoside + phosphate  (cytosol)
   Genes: deoD

10. Nicotinate D-Ribonucleotide Phosphohydrolase, EC 3.1.3.-, 3.1.3.5
   H2O + Nicotinate D-ribonucleotide -> Nicotinate D-ribonucleoside + phosphate  (cytosol)
   Genes: B140_RS11990

Genes: B140_RS0108680, nadE, B140_RS0110660, B140_RS0110470, nadD, B140_RS11585, deoD, B140_RS11990